# Homologous recombination - Falsihalocynthiibacter arcticus
KEGG pathway hat03440
Organism: Falsihalocynthiibacter arcticus (Prokaryotes > Bacteria > Alphaproteobacteria > Falsihalocynthiibacter)
Projected from a reference pathway through KEGG orthologs, so not all of it need apply to this organism.
Only part of this genome's gene assignments is listed here.
Class: Genetic Information Processing > Replication and repair

## Genes
RC74_05320: polyribonucleotide nucleotidyltransferase [K00962; EC 2.7.7.8]
RC74_19350: DNA polymerase III subunit chi [K02339; EC 2.7.7.7]
RC74_05470: DNA polymerase III subunit delta [K02340; EC 2.7.7.7]
RC74_17325: single-stranded DNA-binding protein [K03111]
RC74_02675: Holliday junction ATP-dependent DNA helicase RuvA [K03550]
RC74_08330: DNA repair protein RecO [K03584]
RC74_06565: ATP-dependent DNA helicase RecQ [K03654; EC 5.6.2.4]
RC74_17595: hypothetical protein [K03654; EC 5.6.2.4]
RC74_02710: primosomal protein N' [K04066; EC 5.6.2.4]
RC74_05765: double-strand break repair protein AddB [K16899; EC 5.6.2.4, 3.1.-.-]
